A KEGG organism pathway
Organism: Shimwellia blattae (Prokaryotes > Bacteria > Enterobacteria > Shimwellia)
Projected from a reference pathway through KEGG orthologs, so not all of it need apply to this organism.

## Reactions
* Propenoyl-CoA <=> 3-Hydroxypropionyl-CoA. 3-Hydroxypropionyl-CoA <=> Propenoyl-CoA + H2O (R03045, EC 4.2.1.17). Catalysed by enoyl-CoA hydratase: paaF (EBL_c16610); 3-hydroxyacyl-CoA dehydrogenase / enoyl-CoA hydratase / 3-hydroxybutyryl-CoA epimerase: fadJ (EBL_c12140); 3-hydroxyacyl-CoA dehydrogenase / enoyl-CoA hydratase / 3-hydroxybutyryl-CoA epimerase / enoyl-CoA isomerase: fadB (EBL_c37460).
* Propanoyl-CoA => (S)-Methylmalonyl-CoA. ATP + Propanoyl-CoA + HCO3- <=> ADP + Orthophosphate + (S)-Methylmalonyl-CoA (R01859, EC 6.4.1.3). Catalysed by acetyl-CoA/propionyl-CoA/long-chain acyl-CoA carboxylase, biotin carboxylase, biotin carboxyl carrier protein: EBL_c28340.
* Oxaloacetate + Propanoyl-CoA <=> 2-Methylcitrate. 2-Methylcitrate + CoA <=> Propanoyl-CoA + Oxaloacetate + H2O (R00931, EC 2.3.3.5). Catalysed by 2-methylcitrate synthase: prpC (EBL_c21280).
* 2-Methylcitrate => (Z)-But-2-ene-1,2,3-tricarboxylate. 2-Methylcitrate <=> (Z)-But-2-ene-1,2,3-tricarboxylate + H2O (R04424, EC 4.2.1.79). Catalysed by 2-methylcitrate dehydratase: prpD (EBL_c21270).
* (Z)-But-2-ene-1,2,3-tricarboxylate <=> (2S,3R)-3-Hydroxybutane-1,2,3-tricarboxylate. (2S,3R)-3-Hydroxybutane-1,2,3-tricarboxylate <=> (Z)-But-2-ene-1,2,3-tricarboxylate + H2O (R04425, EC 4.2.1.99). Catalysed by aconitate hydratase 2 / 2-methylisocitrate dehydratase: acnB (EBL_c32370).
* (2S,3R)-3-Hydroxybutane-1,2,3-tricarboxylate <=> Succinate. (2S,3R)-3-Hydroxybutane-1,2,3-tricarboxylate <=> Pyruvate + Succinate (R00409, EC 4.1.3.30). Catalysed by methylisocitrate lyase: prpB (EBL_c21290).
* Propanoyl-CoA <=> Propionyladenylate. Propionyladenylate + CoA <=> AMP + Propanoyl-CoA (R00926, EC 6.2.1.1, 6.2.1.17). Catalysed by acetyl-CoA synthetase: EBL_c36340; propionyl-CoA synthetase: prpE (EBL_c21260).
* Propionyladenylate <=> Propanoate. ATP + Propanoate <=> Diphosphate + Propionyladenylate (R01354, EC 6.2.1.1, 6.2.1.17). Catalysed by acetyl-CoA synthetase: EBL_c36340; propionyl-CoA synthetase: prpE.
* Propanoyl phosphate <=> Propanoyl-CoA. Propanoyl-CoA + Orthophosphate <=> Propanoyl phosphate + CoA (R00921, EC 2.3.1.8). Catalysed by phosphate acetyltransferase: pta (EBL_c12570); putative phosphotransacetylase: EBL_c07430.
* 2-Oxobutanoate <=> Propanoyl-CoA. 2-Oxobutanoate + CoA <=> Propanoyl-CoA + Formate (R06987, EC 2.3.1.54). Catalysed by formate C-acetyltransferase: pflB2 (EBL_c25140).
* Enzyme N6-(dihydrolipoyl)lysine => Enzyme N6-(lipoyl)lysine. Enzyme N6-(dihydrolipoyl)lysine + NAD+ <=> Enzyme N6-(lipoyl)lysine + NADH + H+ (R07618, EC 1.8.1.4). Catalysed by dihydrolipoyl dehydrogenase: lpdA (EBL_c32390).
* Propanoate <=> Propanoyl-CoA. Acetyl-CoA + Propanoate <=> Acetate + Propanoyl-CoA (R00928, EC 2.8.3.1). Catalysed by propionate CoA-transferase: ydiF (EBL_c30990).
* Propanoate <=> Propanoyl phosphate. ATP + Propanoate <=> ADP + Propanoyl phosphate (R01353, EC 2.7.2.1). Catalysed by acetate kinase: ackA (EBL_c12580).
* Propenoyl-CoA => Propanoyl-CoA. Propanoyl-CoA + NADP+ <=> Propenoyl-CoA + NADPH + H+ (R00919, EC 1.3.1.-). Catalysed by acrylyl-CoA reductase (NADPH): EBL_c18550.
* beta-Alanine <=> 3-Oxopropanoate. beta-Alanine + 2-Oxoglutarate <=> 3-Oxopropanoate + L-Glutamate (R00908, EC 2.6.1.19). Catalysed by 4-aminobutyrate aminotransferase: goaG (EBL_c03310); 4-aminobutyrate aminotransferase / (S)-3-amino-2-methylpropionate transaminase / 5-aminovalerate transaminase: gabT (EBL_c30550).
* Acetyl-CoA => Malonyl-CoA. ATP + Acetyl-CoA + HCO3- <=> ADP + Orthophosphate + Malonyl-CoA (R00742, EC 6.4.1.2). Catalysed by acetyl-CoA carboxylase, biotin carboxylase subunit: accC (EBL_c03370); acetyl-CoA carboxylase carboxyl transferase subunit alpha: accA (EBL_c31800); acetyl-CoA carboxylase carboxyl transferase subunit beta: accD (EBL_c12310); acetyl-CoA carboxylase biotin carboxyl carrier protein: accB (EBL_c03380); acetyl-CoA/propionyl-CoA/long-chain acyl-CoA carboxylase, biotin carboxylase, biotin carboxyl carrier protein: EBL_c28340.
* Succinate <=> Succinyl-CoA. ATP + Succinate + CoA <=> ADP + Orthophosphate + Succinyl-CoA (R00405, EC 6.2.1.5). Catalysed by succinyl-CoA synthetase alpha subunit: sucD (EBL_c26650); succinyl-CoA synthetase beta subunit: sucC (EBL_c26660).
* Glycerone phosphate => Methylglyoxal. Glycerone phosphate <=> Methylglyoxal + Orthophosphate (R01016, EC 4.2.3.3). Catalysed by methylglyoxal synthase: mgsA (EBL_c24690).
* Methylglyoxal => Hydroxyacetone. Methylglyoxal + NADPH + H+ <=> Hydroxyacetone + NADP+ (R02528, EC 1.1.1.-). Catalysed by NADP-dependent alcohol dehydrogenase: EBL_c06100.
* Hydroxyacetone => Propane-1,2-diol. Propane-1,2-diol + NAD+ <=> Hydroxyacetone + NADH + H+ (R10717, EC 1.1.1.6). Catalysed by glycerol dehydrogenase: dhaD (EBL_c30240).
* (S)-Lactaldehyde <=> Methylglyoxal. (S)-Lactaldehyde + NAD+ <=> Methylglyoxal + NADH + H+ (R10715, EC 1.1.1.6). Catalysed by glycerol dehydrogenase: dhaD.
* Propanal => Propane-1-ol. Propane-1-ol + NAD+ <=> Propanal + NADH + H+ (R02377, EC 1.1.1.202). Catalysed by 1,3-propanediol dehydrogenase: dhaT (EBL_c30200).
* (S)-Lactate <=> Lactoyl-CoA. Lactoyl-CoA + Propanoate <=> (S)-Lactate + Propanoyl-CoA (R01449, EC 2.8.3.1). Catalysed by propionate CoA-transferase: ydiF.

## Compounds on the reference map, across all species
Acetyl-CoA; Succinate; Thiamin diphosphate; Malonyl-CoA; Succinyl-CoA; beta-Alanine; Propanoyl-CoA; 2-Oxobutanoate; Glycerone phosphate; Propanoate; (S)-Lactate; 3-Oxopropanoate; (S)-Lactaldehyde; Propanal; Acrylic acid; Methylglyoxal; Propane-1,2-diol; (S)-Methylmalonyl-CoA; Propynoate; Lactoyl-CoA; Propenoyl-CoA; 3-Hydroxypropanoate; (R)-Methylmalonyl-CoA; Methylmalonate; 2-Methylcitrate; beta-Alanyl-CoA; Propanoyl phosphate; (Z)-But-2-ene-1,2,3-tricarboxylate; (2S,3R)-3-Hydroxybutane-1,2,3-tricarboxylate; Hydroxyacetone; 3-Hydroxypropionyl-CoA; Propane-1-ol; Propionyladenylate; 2-Hydroxybutanoic acid; 3-Oxopropionyl-CoA; (S)-Methylmalonate semialdehyde; Enzyme N6-(lipoyl)lysine; Enzyme N6-(dihydrolipoyl)lysine; 2-(alpha-Hydroxypropyl)thiamine diphosphate; Enzyme N6-(S-propyldihydrolipoyl)lysine; 2-Methyl-trans-aconitate

Name of this pathway: Propanoate metabolism - Shimwellia blattae
KEGG pathway ebt00640
Class: Metabolism > Carbohydrate metabolism

## Modules complete in this genome
* Methylcitrate cycle (M00982)

## Related pathways
* Glycolysis / Gluconeogenesis; Citrate cycle (TCA cycle); Glycine, serine and threonine metabolism; Cysteine and methionine metabolism; Valine, leucine and isoleucine degradation; beta-Alanine metabolism; Pyruvate metabolism; C5-Branched dibasic acid metabolism; Pantothenate and CoA biosynthesis
